# Cell cycle organisation > mitosis and meiosis > sister chromatid separation > cohesin establishment > cohesin cofactor (PDS5)

Organism: Populus trichocarpa
Source: MapMan bin assignment (PLAZA 5.0)

Genes assigned to this bin (9):
LOC18100706, LOC7463158, LOC7463647, LOC7465412, LOC7482634, LOC7485299, LOC7487059, LOC7493222, LOC7493403

Identifier: 13.3.4.3.2
Parent bin: Cell cycle organisation > mitosis and meiosis > sister chromatid separation > cohesin establishment
